MapMan bin: Lipid metabolism > phytosterol biosynthesis > phytosterol C4-demethylation complex > sterone ketoreductase component SKR
Species: Ceratophyllum demersum
Database: MapMan bin assignment (PLAZA 5.0)
Identifier: 5.5.2.4
Parent bin: Lipid metabolism > phytosterol biosynthesis > phytosterol C4-demethylation complex

Genes assigned to this bin (1):
- CDE10G0767
